Organism: Moellerella wisconsensis W65, genome GCF_022592395.1 (Gammaproteobacteria); 6 of 6 orthologous groups of one pathway present.

- GdhA, Glutamate dehydrogenase (COG0334; EC 1.4.1.2;EC 1.4.1.4): MNY66_RS00390 (WP_047257405.1, 446 aa)
- GlnA, Glutamine synthetase (COG0174; EC 6.3.1.2): MNY66_RS00855 (WP_047254645.1, 469 aa)
- GltB1, Glutamate synthase domain 1 (COG0067; EC 1.4.1.13): MNY66_RS02225 (WP_241501341.1, 1485 aa)
- GltB2, Glutamate synthase domain 2 (COG0069; EC 1.4.1.13): MNY66_RS02225 (WP_241501341.1, 1485 aa)
- GltB3, Glutamate synthase domain 3 (COG0070; EC 1.4.1.13): MNY66_RS02225 (WP_241501341.1, 1485 aa)
- GltD, NADPH-dependent glutamate synthase small chain (COG0493; EC 1.4.1.13): MNY66_RS02220 (WP_241501340.1, 472 aa), MNY66_RS02315 (WP_241501348.1, 672 aa)

Pathway or system: Glutamine biosynthesis.
